External stimuli response > pathogen > pattern-triggered immunity (PTI) network > bacterial elicitor response > protein kinase (BSK1)
Chenopodium quinoa, MapMan bin assignment (PLAZA 5.0)

Identifier: 26.9.1.1.2
Parent bin: External stimuli response > pathogen > pattern-triggered immunity (PTI) network > bacterial elicitor response

Genes assigned to this bin (1):
- LOC110738570 (probable serine/threonine-protein kinase At4g35230)
